Threonine biosynthesis from homoserine

Organism: Gossypium raimondii
Source: Plant Reactome R-GRA-1119262; GO: L-threonine biosynthetic process (GO:0009088)

Inferred computationally, by protein orthology, from the curated rice pathway; names of forms and residue numbers follow that pathway's proteins.

Parent pathway: Amino acid biosynthesis

Steps in order:

Step 1. homoserine kinase
Equation: homoserine + ATP -> O-phospho-L-homoserine + ADP
Compartment: plastid stroma
Catalyst: LOC105795032 [cytosol], homoserine kinase activity (EC 2.7.1.39)
Where:
  homoserine = L-homoserine
Follows, from another pathway: homoserine dehydrogenase (in Homoserine biosynthesis)
Leads to: step 2

Step 2. threonine synthase
Equation: O-phospho-L-homoserine + H2O -> Pi + L-Thr
Compartment: cytosol
Catalyst: Homologues of threonine synthase (LOC_OS01G49890.1), threonine synthase activity (EC 4.2.3.1)
Where:
  L-Thr = L-threonine zwitterion
  Homologues of threonine synthase (LOC_OS01G49890.1) = any of LOC105769017, LOC105776805, LOC105774633

Genes (4): LOC105769017, LOC105774633, LOC105776805, LOC105795032